Fatty Acid Metabolism in Ferrimonas balearica DSM 9799
Subsystem of EMBL GEMs Ferrimonas balearica DSM 9799, a genome-scale metabolic model of Ferrimonas balearica DSM 9799. It holds 8 reactions and 5 genes.
The model file names no subsystems; reactions are grouped by the subsystem or pathway that their identifiers have in BiGG, VMH, KEGG or MetaCyc, so a group may be only a fragment of its pathway.

1. Palmitoyl CoA desaturase  n C160CoA   n C161CoA (DESAT16), EC 1.14.19.1
   H+ + NADPH + O2 + Palmitoyl-CoA (n-C16:0CoA) => 2 H2O + Hexadecenoyl-CoA (n-C16:1CoA) + NADP+  (cytosol)
   Genes: FBAL_RS01190

2. Stearoyl CoA desaturase  n C180CoA   n C181CoA (DESAT18), EC 1.14.19.1
   H+ + NADPH + O2 + Stearoyl-CoA (n-C18:0CoA) => 2 H2O + NADP+ + Octadecenoyl-CoA (n-C18:1CoA)  (cytosol)
   Genes: FBAL_RS01190

3. Fatty acid oxidation (tetradecanoate) (FAO1)
   ATP + 7 CoA + 6 FAD + 6 H2O + 6 NAD+ + Tetradecanoate (n-C14:0) => 7 Acetyl-CoA + AMP + 6 FADH2 + 6 H+ + 6 NADH + Diphosphate  (cytosol)
   Genes: fadA and fadB and fadD and fadE

4. FAO10
   ATP + 9 CoA + 7 FAD + 8 H2O + 8 NAD+ + Octadecenoate (n-C18:1) => 9 Acetyl-CoA + AMP + 7 FADH2 + 8 H+ + 8 NADH + Diphosphate  (cytosol)

5. Fatty acid oxidation (n-C16:0) (FAO2)
   ATP + 8 CoA + 7 FAD + 7 H2O + Hexadecanoate (n-C16:0) + 7 NAD+ => 8 Acetyl-CoA + AMP + 7 FADH2 + 7 H+ + 7 NADH + Diphosphate  (cytosol)
   Genes: fadA and fadB and fadD and fadE

6. Fatty acid oxidation (octadecanoate) (FAO3)
   ATP + 9 CoA + 8 FAD + 8 H2O + 8 NAD+ + Octadecanoate (n-C18:0) => 9 Acetyl-CoA + AMP + 8 FADH2 + 8 H+ + 8 NADH + Diphosphate  (cytosol)
   Genes: fadA and fadB and fadD and fadE

7. Fatty acid synthase  n C120 (FAS120), EC 2.3.1.85
   Decanoate (n-C10:0) + 3 H+ + Malonyl-CoA + 2 NADPH => CO2 + CoA + Dodecanoate (n-C12:0) + H2O + 2 NADP+  (cytosol)

8. PLCD
   H2O + Phosphatidyl 1D myo inositol => 1,2-Diacyl-sn-glycerol (dihexadecanoyl, n-C16:0) + H+ + 1D-myo-Inositol 1-phosphate  (cytosol)

Genes: FBAL_RS01190, fadA, fadB, fadD, fadE